Glutamate metabolism in Fibrisoma limi BUZ 3
Subsystem of EMBL GEMs Fibrisoma limi BUZ 3, a genome-scale metabolic model of Fibrisoma limi BUZ 3. It holds 4 reactions and 6 genes.
The model file names no subsystems; reactions are grouped by the subsystem or pathway that their identifiers have in BiGG, VMH, KEGG or MetaCyc, so a group may be only a fragment of its pathway.

1. Glutamine synthetase (GLNS), EC 6.3.1.2
   ATP + L-Glutamate + Ammonium -> ADP + L-Glutamine + H+ + Phosphate  (cytosol)
   Genes: WP_009280406.1 or WP_009280652.1

2. Glutaminase (GLUN), EC 6.3.5.5
   L-Glutamine + H2O -> L-Glutamate + Ammonium  (cytosol)
   Genes: WP_009283755.1

3. Glutamate dehydrogenase  NAD (GLUDxi), EC 1.4.1.4
   L-Glutamate + H2O + Nicotinamide adenine dinucleotide -> 2-Oxoglutarate + H+ + Nicotinamide adenine dinucleotide - reduced + Ammonium  (cytosol)
   Genes: WP_009285268.1

4. Glutamate synthase (NADPH) (GLUSy), EC 1.4.1.13
   2-Oxoglutarate + L-Glutamine + H+ + Nicotinamide adenine dinucleotide phosphate - reduced -> 2 L-Glutamate + Nicotinamide adenine dinucleotide phosphate  (cytosol)
   Genes: WP_009281845.1 and WP_009281846.1